Glycerolipid metabolism - Candidatus Nitrosoglobus terrae
KEGG pathway ntt00561
Organism: Candidatus Nitrosoglobus terrae (Prokaryotes > Bacteria > other Gammaproteobacteria > Nitrosoglobus)
The steps and any description are KEGG's general ones. This genome's genes are matched to them by orthology.
Class: Metabolism > Lipid metabolism

[Reactions]
1-Acyl-sn-glycerol 3-phosphate => Phosphatidate. Phosphatidate + CoA <=> 1-Acyl-sn-glycerol 3-phosphate + Acyl-CoA (R02241, EC 2.3.1.51). Catalysed by 1-acyl-sn-glycerol-3-phosphate acyltransferase: TAO_0152, TAO_0627.
Acyl phosphate + sn-Glycerol 3-phosphate => 1-Acyl-sn-glycerol 3-phosphate. Acyl phosphate + sn-Glycerol 3-phosphate <=> 1-Acyl-sn-glycerol 3-phosphate + Orthophosphate (R12241, EC 2.3.1.275). Catalysed by acyl phosphate:glycerol-3-phosphate acyltransferase: TAO_0025.
D-Glycerate => 3-Phospho-D-glycerate. ATP + D-Glycerate <=> ADP + 3-Phospho-D-glycerate (R01514, EC 2.7.1.31). Catalysed by D-glycerate 3-kinase: TAO_1293.
Glycerol <=> D-Glyceraldehyde. Glycerol + NADP+ <=> D-Glyceraldehyde + NADPH + H+ (R01041, EC 1.1.1.2). Catalysed by alcohol dehydrogenase (NADP+): TAO_0889; alcohol dehydrogenase (NADP+): TAO_0751.
Acyl-[acyl-carrier protein] => Acyl phosphate. Acyl-[acyl-carrier protein] + Orthophosphate <=> Acyl phosphate + Acyl-carrier protein (R12240, EC 2.3.1.274). Catalysed by phosphate acyltransferase: TAO_1048.
